Purine nucleoside salvage in Lancefieldella parvula DSM 20469

Class: Purine metabolism. Proteins placed by automatic annotation (unreviewed entries).

Member: purine-nucleoside phosphorylase (EC 2.4.2.1). Genes: Apar_0977 (C8W7G6)
  a purine 2'-deoxy-D-ribonucleoside + phosphate = a purine nucleobase + 2-deoxy-alpha-D-ribose 1-phosphate [RHEA:36431]
